Oxidative phosphorylation in Komagataella phaffii GS115

Class: Energy metabolism. Proteins placed by automatic annotation (unreviewed entries).

Other members. Genes: PAS_chr2-2_0266 (C4R2C3), PAS_chr2-2_0265 (C4R2C4), PAS_chr3_0824 (C4R5P1)
